AGORA2 Chlorobium phaeobacteroides BS1: Cholesterol metabolism
Organism: Chlorobium phaeobacteroides BS1
4 reactions and 2 genes.

1. Dimethylallyltranstransferase (DMATT), EC 2.5.1.1
   Dimethylallyl diphosphate + Isopentenyl diphosphate -> Geranyl diphosphate + Diphosphate  (cytosol)
   Genes: unknown gene and CPHAMN1_RS02125 and unknown genes

2. Geranyltranstransferase (GRTT), EC 2.5.1.10
   Geranyl diphosphate + Isopentenyl diphosphate -> Farnesyl diphosphate + Diphosphate  (cytosol)
   Genes: unknown gene and CPHAMN1_RS02125 and unknown genes

3. Farnesyltranstransferase (FRTT), EC 2.5.1.29
   Farnesyl diphosphate + Isopentenyl diphosphate -> 2-trans,6-trans,10-trans-geranylgeranyl diphosphate(3-) + Diphosphate  (cytosol)
   Genes: CPHAMN1_RS02125

4. Farnesyltranstransferase (Trans, Trans, Cis-Geranylgeranyl Diphosphate-Generating) (FT), EC 2.5.1.-
   Farnesyl diphosphate + Isopentenyl diphosphate -> Diphosphate + trans,trans,cis-Geranylgeranyl diphosphate  (cytosol)
   Genes: CPHAMN1_RS02225

Genes: CPHAMN1_RS02125, CPHAMN1_RS02225